Chlorocyclohexane and chlorobenzene degradation in Pasteurella canis
Subsystem of 753.27 (emmamglass/PATHGENN), a genome-scale metabolic model of Pasteurella canis. It holds 4 reactions and 1 gene.
The model file names no subsystems; reactions are grouped by the subsystem or pathway that their identifiers have in BiGG, VMH, KEGG or MetaCyc, so a group may be only a fragment of its pathway.
Identifiers like dia:Dtpsy_1592 are KEGG genes, often of other species, which seem to stand in for this genome's matching genes.

1. 1,3,4,6-Tetrachloro-1,4-cyclohexadiene chlorohydrolase (rxn20040_c), EC 3.8.1.5
   1,3,4,6-Tetrachloro-1,4-cyclohexadiene + H2O ⇌ H+ + Cl- + 2,4,5-Trichloro-2,5-cyclohexadiene-1-ol  (cytosol)
   Genes: dia:Dtpsy_1592

2. LINB2-RXN (rxn20041_c), EC 3.8.1.5
   2,4,5-Trichloro-2,5-cyclohexadiene-1-ol + H2O ⇌ 2,5-Dichloro-2,5-cyclohexadiene-1,4-diol + H+ + Cl-  (cytosol)
   Genes: dia:Dtpsy_1592

3. beta-hexachlorocyclohexane halidohydrolase (rxn07484_c), EC 3.8.1.5
   beta-BHC + H2O ⇌ beta-2,3,4,5,6-Pentachlorocyclohexanol + H+ + Cl-  (cytosol)
   Genes: dia:Dtpsy_1592

4. beta-2,3,4,5,6-Pentachlorocyclohexanol halidohydrolase (rxn07485_c), EC 3.8.1.5
   H2O + beta-2,3,4,5,6-Pentachlorocyclohexanol ⇌ beta-2,3,5,6-Tetrachloro-1,4-cyclohexanediol + H+ + Cl-  (cytosol)
   Genes: dia:Dtpsy_1592